Organism: Chitinophaga agrisoli. Proteins placed by automatic annotation (unreviewed entries).

Member: tRNA (guanine(46)-N(7))-methyltransferase (EC 2.1.1.33). Genes: trmB (F0L74_04700, A0A5B2W3Y7)
  guanosine(46) in tRNA + S-adenosyl-L-methionine = N(7)-methylguanosine(46) in tRNA + S-adenosyl-L-homocysteine [RHEA:42708]

Pathway: N(7)-methylguanine-tRNA biosynthesis (trna modification) in Chitinophaga agrisoli.
